Organism: Streptomyces sparsogenes DSM 40356. Proteins placed by automatic annotation (unreviewed entries).

Sub-pathway: FAD from FMN
Step 1 of 1: FAD synthase (EC 2.7.7.2); riboflavin kinase (EC 2.7.1.26). Genes: SPAR_04820 (A0A1R1SQT7)
  FMN + ATP + H(+) = FAD + diphosphate [RHEA:17237]
  riboflavin + ATP = FMN + ADP + H(+) [RHEA:14357]

Pathway: FAD biosynthesis (cofactor biosynthesis) in Streptomyces sparsogenes DSM 40356.
